One subsystem of EMBL GEMs Dyadobacter koreensis DSM 19938, a genome-scale metabolic model of Dyadobacter koreensis DSM 19938: 15 reactions and 10 genes.
The model file names no subsystems; reactions are grouped by the subsystem or pathway that their identifiers have in BiGG, VMH, KEGG or MetaCyc, so a group may be only a fragment of its pathway.

1. Alkaline phosphatase  Dihydroneopterin, EC 3.1.3.1
   2-Amino-4-hydroxy-6-(erythro-1,2,3-trihydroxypropyl)dihydropteridine triphosphate + 3 H2O => Dihydroneopterin + 2 H+ + 3 Phosphate  (cytosol)
   Genes: WP_090335057.1 or WP_090335313.1

2. Formimidoyltransferase cyclodeaminase reversible, EC 4.3.1.4
   2 H+ + 5forthf c => 5,10-Methenyltetrahydrofolate + Ammonium  (cytosol)

3. Methenyltetrahydrofolate cyclohydrolase, EC 3.5.4.9
   H2O + 5,10-Methenyltetrahydrofolate <=> 10-Formyltetrahydrofolate + H+  (cytosol)
   Genes: WP_090338062.1

4. Formyltetrahydrofolate deformylase, EC 3.5.1.10
   10-Formyltetrahydrofolate + H2O => Formate + H+ + 5,6,7,8-Tetrahydrofolate  (cytosol)
   Genes: WP_090340650.1

5. Formimidoyltransferase cyclodeaminase, EC 4.3.1.4
   L-Glutamate + 5forthf c <=> H+ + 5,6,7,8-Tetrahydrofolate + N-Formimidoyl-L-glutamate  (cytosol)

6. Methylenetetrahydrofolate dehydrogenase (NADP), EC 1.5.1.5
   5,10-Methylenetetrahydrofolate + NADP+ <=> 5,10-Methenyltetrahydrofolate + NADPH  (cytosol)
   Genes: WP_090338062.1

7. Tetrahydrofolate aminomethyltransferase, EC 2.1.2.10
   H2O + 5,10-Methenyltetrahydrofolate => 5-Formyltetrahydrofolate + H+  (cytosol)
   Genes: WP_090336646.1

8. Aminomethyltransferase, EC 2.1.2.10
   5-Formyltetrahydrofolate + H+ => H2O + 5,10-Methenyltetrahydrofolate  (cytosol)
   Genes: WP_090340720.1

9. Glycolaldehyde dehydrogenase, EC 1.2.1.21
   Glycolaldehyde + H2O + NAD+ => Glycolate + 2 H+ + NADH  (cytosol)

10. 2-amino-4-hydroxy-6-hydroxymethyldihydropteridine diphosphokinase
   ATP + 2 Amino 4 hydroxy 6 hydroxymethyl 7 8 dihydropteridine => AMP + H+ + 2 Amino 4 hydroxy 6 hydroxymethyl 7 8 dihydropteridine diphosphate  (cytosol)
   Genes: WP_090340328.1

11. Dihydropteroate synthase, EC 2.5.1.15
   4-Aminobenzoate + 2 Amino 4 hydroxy 6 hydroxymethyl 7 8 dihydropteridine diphosphate => Dihydropteroate + Diphosphate  (cytosol)
   Genes: WP_090335888.1

12. 5,10-methylenetetrahydrofolate reductase (NADH), EC 1.5.1.20
   2 H+ + 5,10-Methylenetetrahydrofolate + NADH => 5-Methyltetrahydrofolate + NAD+  (cytosol)
   Genes: WP_090333768.1

13. 5,10-methylenetetrahydrofolate reductase (NADH), EC 1.5.1.20
   H+ + 5,10-Methylenetetrahydrofolate + NADH => 5-Methyltetrahydrofolate + NAD+  (cytosol)
   Genes: WP_090333768.1

14. Dihydrofolate reductase
   7,8-Dihydrofolate + NADP+ <=> NADPH + Folate  (cytosol)
   Genes: WP_090335380.1

15. Folate reductase, EC 1.5.1.3
   NADPH + Folate => 7,8-Dihydrofolate + NADP+  (cytosol)
   Genes: WP_090335380.1

Genes: WP_090335057.1, WP_090335313.1, WP_090335380.1, WP_090335888.1, WP_090340720.1, WP_090340650.1, WP_090340328.1, WP_090338062.1, WP_090333768.1, WP_090336646.1

Subsystem: Folate Metabolism